Organism: Eisenbergiella porci. Proteins placed by automatic annotation (unreviewed entries).

Sub-pathway: protein N(6)-(lipoyl)lysine from lipoate
Step 1 of 2: lipoate--protein ligase (EC 6.3.1.20). Genes: FYJ45_15595 (A0A6N7WIR3)
  L-lysyl-[lipoyl-carrier protein] + (R)-lipoate + ATP = N(6)-[(R)-lipoyl]-L-lysyl-[lipoyl-carrier protein] + AMP + diphosphate + H(+) [RHEA:49288]

Pathway: protein lipoylation via exogenous pathway (protein modification) in Eisenbergiella porci.
